Organism: Polaromonas vacuolata. Proteins placed by automatic annotation (unreviewed entries).

Member: ethanolamine ammonia-lyase (EC 4.3.1.7). Genes: eutB (HC248_00054, A0A6H2H4J0), eutC (HC248_00055, A0A6H2H4R4)
  ethanolamine = acetaldehyde + NH4(+) [RHEA:15313]

Pathway: ethanolamine degradation (amine and polyamine degradation) in Polaromonas vacuolata.
